Target: Il1f10
Organism: Mus musculus (translated from human by orthology)
Evidence: text mining, prediction, high-throughput screens or automatic expansion of pathway diagrams; not curated as such by hand
Identifier: Q8R459
Protein name: Interleukin-1 family member 10

Text-mined or predicted regulation:
- Transcription factors without a cited paper, each regulates transcription of Il1f10: Esr1, Gata3 [PAZAR, DoRothEA confidence D]